A KEGG organism pathway
Organism: Paucibacter sp. KCTC 42545 (Prokaryotes > Bacteria > Betaproteobacteria > Roseateles)
The steps and any description are KEGG's general ones. This genome's genes are matched to them by orthology.
Only part of this genome's gene assignments is listed here.

Reaction sequence 1
1) Palmitoyl-CoA => trans-Hexadec-2-enoyl-CoA. Palmitoyl-CoA + FAD <=> trans-Hexadec-2-enoyl-CoA + FADH2 (R01279, EC 1.3.8.7). Catalysed by acyl-CoA dehydrogenase: AT984_10485, AT984_15330, AT984_17985.
2) trans-Hexadec-2-enoyl-CoA <=> (S)-3-Hydroxyhexadecanoyl-CoA. (S)-3-Hydroxyhexadecanoyl-CoA <=> trans-Hexadec-2-enoyl-CoA + H2O (R04738, EC 4.2.1.17). Catalysed by enoyl-CoA hydratase: AT984_02035; 3-hydroxyacyl-CoA dehydrogenase / enoyl-CoA hydratase / 3-hydroxybutyryl-CoA epimerase: AT984_15340.
3) (S)-3-Hydroxyhexadecanoyl-CoA <=> 3-Oxopalmitoyl-CoA. (S)-3-Hydroxyhexadecanoyl-CoA + NAD+ <=> 3-Oxopalmitoyl-CoA + NADH + H+ (R04737, EC 1.1.1.35). Catalysed by 3-hydroxyacyl-CoA dehydrogenase / enoyl-CoA hydratase / 3-hydroxybutyryl-CoA epimerase: AT984_15340; 3-hydroxyacyl-CoA dehydrogenase: AT984_03255, AT984_14700.
4) 3-Oxopalmitoyl-CoA <=> Tetradecanoyl-CoA + Acetyl-CoA. Tetradecanoyl-CoA + Acetyl-CoA <=> CoA + 3-Oxopalmitoyl-CoA (R03991, EC 2.3.1.16). Catalysed by acetyl-CoA acyltransferase: AT984_03260, AT984_14695.
5) Tetradecanoyl-CoA => trans-Tetradec-2-enoyl-CoA. Tetradecanoyl-CoA + FAD <=> trans-Tetradec-2-enoyl-CoA + FADH2 (R03990, EC 1.3.8.7). Catalysed by acyl-CoA dehydrogenase: AT984_10485, AT984_15330, AT984_17985.
6) trans-Tetradec-2-enoyl-CoA <=> (S)-3-Hydroxytetradecanoyl-CoA. (S)-3-Hydroxytetradecanoyl-CoA <=> trans-Tetradec-2-enoyl-CoA + H2O (R04740, EC 4.2.1.17). Catalysed by enoyl-CoA hydratase: AT984_02035; 3-hydroxyacyl-CoA dehydrogenase / enoyl-CoA hydratase / 3-hydroxybutyryl-CoA epimerase: AT984_15340.
7) (S)-3-Hydroxytetradecanoyl-CoA <=> 3-Oxotetradecanoyl-CoA. (S)-3-Hydroxytetradecanoyl-CoA + NAD+ <=> 3-Oxotetradecanoyl-CoA + NADH (R04739, EC 1.1.1.35). Catalysed by 3-hydroxyacyl-CoA dehydrogenase / enoyl-CoA hydratase / 3-hydroxybutyryl-CoA epimerase: AT984_15340; 3-hydroxyacyl-CoA dehydrogenase: AT984_03255, AT984_14700.
8) 3-Oxotetradecanoyl-CoA <=> Lauroyl-CoA + Acetyl-CoA. Lauroyl-CoA + Acetyl-CoA <=> CoA + 3-Oxotetradecanoyl-CoA (R03858, EC 2.3.1.16). Catalysed by acetyl-CoA acyltransferase: AT984_03260, AT984_14695.
9) Lauroyl-CoA => 2-trans-Dodecenoyl-CoA. Lauroyl-CoA + FAD <=> 2-trans-Dodecenoyl-CoA + FADH2 (R03857, EC 1.3.8.7). Catalysed by acyl-CoA dehydrogenase: AT984_10485, AT984_15330, AT984_17985.
10) 2-trans-Dodecenoyl-CoA <=> (S)-3-Hydroxydodecanoyl-CoA. (S)-3-Hydroxydodecanoyl-CoA <=> 2-trans-Dodecenoyl-CoA + H2O (R04170, EC 4.2.1.17). Catalysed by enoyl-CoA hydratase: AT984_02035; 3-hydroxyacyl-CoA dehydrogenase / enoyl-CoA hydratase / 3-hydroxybutyryl-CoA epimerase: AT984_15340.
11) (S)-3-Hydroxydodecanoyl-CoA <=> 3-Oxododecanoyl-CoA. (S)-3-Hydroxydodecanoyl-CoA + NAD+ <=> 3-Oxododecanoyl-CoA + NADH + H+ (R04741, EC 1.1.1.35). Catalysed by 3-hydroxyacyl-CoA dehydrogenase / enoyl-CoA hydratase / 3-hydroxybutyryl-CoA epimerase: AT984_15340; 3-hydroxyacyl-CoA dehydrogenase: AT984_03255, AT984_14700.
12) 3-Oxododecanoyl-CoA <=> Decanoyl-CoA + Acetyl-CoA. Decanoyl-CoA + Acetyl-CoA <=> CoA + 3-Oxododecanoyl-CoA (R04742, EC 2.3.1.16). Catalysed by acetyl-CoA acyltransferase: AT984_03260, AT984_14695.
13) Decanoyl-CoA => trans-Dec-2-enoyl-CoA. Decanoyl-CoA + FAD <=> trans-Dec-2-enoyl-CoA + FADH2 (R04754, EC 1.3.8.7). Catalysed by acyl-CoA dehydrogenase: AT984_10485, AT984_15330, AT984_17985.
14) trans-Dec-2-enoyl-CoA <=> (S)-Hydroxydecanoyl-CoA. (S)-Hydroxydecanoyl-CoA <=> trans-Dec-2-enoyl-CoA + H2O (R04744, EC 4.2.1.17). Catalysed by enoyl-CoA hydratase: AT984_02035; 3-hydroxyacyl-CoA dehydrogenase / enoyl-CoA hydratase / 3-hydroxybutyryl-CoA epimerase: AT984_15340.
15) (S)-Hydroxydecanoyl-CoA <=> 3-Oxodecanoyl-CoA. (S)-Hydroxydecanoyl-CoA + NAD+ <=> 3-Oxodecanoyl-CoA + NADH + H+ (R04743, EC 1.1.1.35). Catalysed by 3-hydroxyacyl-CoA dehydrogenase: AT984_03255, AT984_14700.
16) 3-Oxodecanoyl-CoA <=> Octanoyl-CoA + Acetyl-CoA. Octanoyl-CoA + Acetyl-CoA <=> CoA + 3-Oxodecanoyl-CoA (R03778, EC 2.3.1.16). Catalysed by acetyl-CoA acyltransferase: AT984_03260, AT984_14695.
17) Octanoyl-CoA => trans-Oct-2-enoyl-CoA. Octanoyl-CoA + FAD <=> trans-Oct-2-enoyl-CoA + FADH2 (R03777, EC 1.3.8.7). Catalysed by acyl-CoA dehydrogenase: AT984_10485, AT984_15330, AT984_17985.
18) trans-Oct-2-enoyl-CoA <=> (S)-3-Hydroxyoctanoyl-CoA. (S)-3-Hydroxyoctanoyl-CoA <=> trans-Oct-2-enoyl-CoA + H2O (R04746, EC 4.2.1.17). Catalysed by enoyl-CoA hydratase: AT984_02035; 3-hydroxyacyl-CoA dehydrogenase / enoyl-CoA hydratase / 3-hydroxybutyryl-CoA epimerase: AT984_15340.
19) (S)-3-Hydroxyoctanoyl-CoA <=> 3-Oxooctanoyl-CoA. (S)-3-Hydroxyoctanoyl-CoA + NAD+ <=> 3-Oxooctanoyl-CoA + NADH + H+ (R04745, EC 1.1.1.35). Catalysed by 3-hydroxyacyl-CoA dehydrogenase / enoyl-CoA hydratase / 3-hydroxybutyryl-CoA epimerase: AT984_15340; 3-hydroxyacyl-CoA dehydrogenase: AT984_03255, AT984_14700.
20) 3-Oxooctanoyl-CoA <=> Hexanoyl-CoA + Acetyl-CoA. Hexanoyl-CoA + Acetyl-CoA <=> CoA + 3-Oxooctanoyl-CoA (R04747, EC 2.3.1.16). Catalysed by acetyl-CoA acyltransferase: AT984_03260, AT984_14695.
21) Hexanoyl-CoA => trans-Hex-2-enoyl-CoA. Hexanoyl-CoA + FAD <=> trans-Hex-2-enoyl-CoA + FADH2 (R04751, EC 1.3.8.1, 1.3.8.7). Catalysed by butyryl-CoA dehydrogenase: AT984_01100; acyl-CoA dehydrogenase: AT984_10485, AT984_15330, AT984_17985.
22) trans-Hex-2-enoyl-CoA <=> (S)-Hydroxyhexanoyl-CoA. (S)-Hydroxyhexanoyl-CoA <=> trans-Hex-2-enoyl-CoA + H2O (R04749, EC 4.2.1.17). Catalysed by enoyl-CoA hydratase: AT984_02035; 3-hydroxyacyl-CoA dehydrogenase / enoyl-CoA hydratase / 3-hydroxybutyryl-CoA epimerase: AT984_15340.
23) (S)-Hydroxyhexanoyl-CoA <=> 3-Oxohexanoyl-CoA. (S)-Hydroxyhexanoyl-CoA + NAD+ <=> 3-Oxohexanoyl-CoA + NADH + H+ (R04748, EC 1.1.1.35). Catalysed by 3-hydroxyacyl-CoA dehydrogenase / enoyl-CoA hydratase / 3-hydroxybutyryl-CoA epimerase: AT984_15340; 3-hydroxyacyl-CoA dehydrogenase: AT984_03255, AT984_14700.
24) 3-Oxohexanoyl-CoA <=> Butanoyl-CoA + Acetyl-CoA. Acetyl-CoA + Butanoyl-CoA <=> CoA + 3-Oxohexanoyl-CoA (R01177, EC 2.3.1.16, 2.3.1.9). Catalysed by acetyl-CoA C-acetyltransferase: AT984_01000, AT984_03040, AT984_03260, AT984_15335; acetyl-CoA acyltransferase: AT984_03260, AT984_14695.
25) Butanoyl-CoA => Crotonoyl-CoA. Butanoyl-CoA + FAD <=> FADH2 + Crotonoyl-CoA (R01175, EC 1.3.8.1, 1.3.8.7). Catalysed by butyryl-CoA dehydrogenase: AT984_01100; acyl-CoA dehydrogenase: AT984_10485, AT984_15330, AT984_17985.
26) Crotonoyl-CoA <=> (S)-3-Hydroxybutanoyl-CoA. (S)-3-Hydroxybutanoyl-CoA <=> Crotonoyl-CoA + H2O (R03026, EC 4.2.1.17). Catalysed by enoyl-CoA hydratase: AT984_02035; 3-hydroxyacyl-CoA dehydrogenase / enoyl-CoA hydratase / 3-hydroxybutyryl-CoA epimerase: AT984_15340.
27) (S)-3-Hydroxybutanoyl-CoA <=> Acetoacetyl-CoA. (S)-3-Hydroxybutanoyl-CoA + NAD+ <=> Acetoacetyl-CoA + NADH + H+ (R01975, EC 1.1.1.35). Catalysed by 3-hydroxyacyl-CoA dehydrogenase / enoyl-CoA hydratase / 3-hydroxybutyryl-CoA epimerase: AT984_15340; 3-hydroxyacyl-CoA dehydrogenase: AT984_03255, AT984_14700.
28) Acetoacetyl-CoA <=> Acetyl-CoA. 2 Acetyl-CoA <=> CoA + Acetoacetyl-CoA (R00238, EC 2.3.1.16, 2.3.1.9). Catalysed by acetyl-CoA C-acetyltransferase: AT984_01000, AT984_03040, AT984_03260, AT984_15335; acetyl-CoA acyltransferase: AT984_03260, AT984_14695.

Further reactions
Hexadecanoic acid <=> Palmitoyl-CoA. ATP + Hexadecanoic acid + CoA <=> AMP + Palmitoyl-CoA + Diphosphate (R01280, EC 6.2.1.3). Catalysed by long-chain-fatty-acid---CoA ligase: AT984_00025, AT984_13980, AT984_14380, AT984_17090, AT984_17945, AT984_20225.
(S)-3-Hydroxybutanoyl-CoA <=> (R)-3-Hydroxybutanoyl-CoA (R03276, EC 5.1.2.3). Catalysed by 3-hydroxyacyl-CoA dehydrogenase / enoyl-CoA hydratase / 3-hydroxybutyryl-CoA epimerase: AT984_15340.
Glutaryl-CoA => Crotonoyl-CoA. Glutaryl-CoA + FAD <=> FADH2 + Crotonoyl-CoA + CO2 (R02487, EC 1.3.8.6). Catalysed by glutaryl-CoA dehydrogenase: AT984_10440.
Primary alcohol <=> Aldehyde. Primary alcohol + NAD+ <=> Aldehyde + NADH + H+ (R00623, EC 1.1.1.1). Catalysed by S-(hydroxymethyl)glutathione dehydrogenase / alcohol dehydrogenase: AT984_21030; alcohol dehydrogenase, propanol-preferring: AT984_02480.
Fatty acid => omega-Hydroxy fatty acid. Fatty acid + Oxygen + 2 Reduced rubredoxin + 2 H+ <=> omega-Hydroxy fatty acid + 2 Oxidized rubredoxin + H2O (R01347, EC 1.14.15.3). Catalysed by alkane 1-monooxygenase: AT984_12690.
Reduced rubredoxin + Alkane => Primary alcohol + Oxidized rubredoxin. Alkane + 2 Reduced rubredoxin + Oxygen + 2 H+ <=> 2 Oxidized rubredoxin + Primary alcohol + H2O (R02281, EC 1.14.15.3). Catalysed by alkane 1-monooxygenase: AT984_12690.

This pathway is Fatty acid degradation - Paucibacter sp. KCTC 42545.
KEGG pathway pkt00071
Class: Metabolism > Lipid metabolism

Modules complete in this genome
beta-Oxidation, acyl-CoA synthesis (M00086)
beta-Oxidation (M00087)
